Cell cycle organisation > cell cycle control > regulation > MuvB/DREAM regulatory complexes > E2F-DP dimer > component DPa/b
Trochodendron aralioides, MapMan bin assignment (PLAZA 5.0)

Identifier: 13.1.2.1.4.2
Parent bin: Cell cycle organisation > cell cycle control > regulation > MuvB/DREAM regulatory complexes > E2F-DP dimer

Genes assigned to this bin (3):
- TAR623G1280
- TAR633G1413
- TAR636G1397
